Glyoxylate and dicarboxylate metabolism - Thermosipho ferrireducens
KEGG pathway tfe00630
Organism: Thermosipho ferrireducens (Prokaryotes > Bacteria > Thermotogota > Thermosipho)
The steps and any description are KEGG's general ones. This genome's genes are matched to them by orthology.
Class: Metabolism > Carbohydrate metabolism

## Propanoyl-CoA metabolism, propanoyl-CoA => succinyl-CoA (module M00741, partly present)
(1) Propanoyl-CoA => (S)-Methylmalonyl-CoA. Reaction R01859. No gene is listed for this step.
(2) (S)-Methylmalonyl-CoA => (R)-Methylmalonyl-CoA. (R)-Methylmalonyl-CoA <=> (S)-Methylmalonyl-CoA (R02765, EC 5.1.99.1). Catalysed by methylmalonyl-CoA/ethylmalonyl-CoA epimerase: mce (JYK00_01040).
(3) (R)-Methylmalonyl-CoA <=> Succinyl-CoA (R00833, EC 5.4.99.2). Catalysed by methylmalonyl-CoA mutase, N-terminal domain: JYK00_00930; methylmalonyl-CoA mutase, C-terminal domain: JYK00_01060.

## Further reactions
* Acetyl-CoA => Acetoacetyl-CoA. 2 Acetyl-CoA <=> CoA + Acetoacetyl-CoA (R00238, EC 2.3.1.9). Catalysed by acetyl-CoA C-acetyltransferase: JYK00_06765.
* (2S)-Ethylmalonyl-CoA <=> (2R)-Ethylmalonyl-CoA (R09979, EC 5.1.99.1). Catalysed by methylmalonyl-CoA/ethylmalonyl-CoA epimerase: mce.
* Glycine => L-Serine. 5,10-Methylenetetrahydrofolate + Glycine + H2O <=> Tetrahydrofolate + L-Serine (R00945, EC 2.1.2.1). Catalysed by glycine hydroxymethyltransferase: JYK00_02325.
* Hydroxypyruvate => D-Glycerate. D-Glycerate + NAD+ <=> Hydroxypyruvate + NADH + H+ (R01388, EC 1.1.1.26, 1.1.1.81). Catalysed by glyoxylate reductase: JYK00_03560; hydroxypyruvate reductase: JYK00_08785.
* Hydroxypyruvate => D-Glycerate. D-Glycerate + NADP+ <=> Hydroxypyruvate + NADPH + H+ (R01392, EC 1.1.1.81). Catalysed by hydroxypyruvate reductase: JYK00_08785.
* Glycine => Ammonia. Glycine + Tetrahydrofolate + NAD+ <=> 5,10-Methylenetetrahydrofolate + Ammonia + CO2 + NADH + H+ (R01221, EC 1.4.1.27). Catalysed by glycine cleavage system P protein (glycine dehydrogenase) subunit 1: gcvPA (JYK00_04510); glycine cleavage system P protein (glycine dehydrogenase) subunit 2: gcvPB (JYK00_04505); dihydrolipoyl dehydrogenase: lpdA (JYK00_08515); glycine cleavage system T protein (aminomethyltransferase): gcvT (JYK00_04515); glycine cleavage system H protein: gcvH (JYK00_07935).
* Glycolate <=> Glyoxylate. Glycolate + NAD+ <=> Glyoxylate + NADH + H+ (R00717, EC 1.1.1.26). Catalysed by glyoxylate reductase: JYK00_03560.
* L-Glutamate => L-Glutamine. ATP + L-Glutamate + Ammonia <=> ADP + Orthophosphate + L-Glutamine (R00253, EC 6.3.1.2). Catalysed by glutamine synthetase: glnA (JYK00_07215), glnA (JYK00_02170).
* D-Glycerate => 2-Phospho-D-glycerate. D-Glycerate + ATP <=> 2-Phospho-D-glycerate + ADP (R08572, EC 2.7.1.165). Catalysed by glycerate 2-kinase: JYK00_01155.

## Modules complete in this genome
* Glycine cleavage system (M00621)
